One subsystem of AGORA2 Bacillus atrophaeus Detrick 3, a genome-scale metabolic model of Bacillus atrophaeus Detrick 3, version 2.01: 198 reactions and 131 genes.

1. Demand for ATP, Cytosolic
   ATP + H2O -> ADP + H+ + phosphate  (cytosol)

2. DNA replication
   -> DNA replication  (cytosol)
   Genes: BATRDET3_RS00040 and (BATRDET3_RS15050 or WP_013390513.1) and WP_013390487.1 and BATRDET3_RS18215 and BATRDET3_RS08255 and unknown gene and BATRDET3_RS19140 and (WP_003326031.1 or BATRDET3_RS08235) and BATRDET3_RS03100 and BATRDET3_RS08260 and BATRDET3_RS01535 and BATRDET3_RS04915 and BATRDET3_RS01530 and (BATRDET3_RS19820 or BATRDET3_RS01325) and BATRDET3_RS04910 and BATRDET3_RS15135 and BATRDET3_RS15250 and BATRDET3_RS19145 and (WP_010790566.1 or BATRDET3_RS08230) and (BATRDET3_RS10140 or ssbA [WP_003326057.1] or BATRDET3_RS08350 or WP_003326616.1) and BATRDET3_RS06810 and BATRDET3_RS12170 and (BATRDET3_RS02925 or BATRDET3_RS08730 or WP_004429575.1 or BATRDET3_RS01805 or WP_004429504.1)

3. Protein biosynthesis
   -> Protein biosynthesis  (cytosol)
   Genes: BATRDET3_RS07070 and BATRDET3_RS15390 and BATRDET3_RS07110 and BATRDET3_RS01105 and BATRDET3_RS02955 and (BATRDET3_RS12395 or BATRDET3_RS11190) and BATRDET3_RS10665 and BATRDET3_RS06340 and BATRDET3_RS00305 and BATRDET3_RS08265 and BATRDET3_RS02950 and BATRDET3_RS07035 and BATRDET3_RS07190 and BATRDET3_RS07155 and BATRDET3_RS07030 and BATRDET3_RS07005 and BATRDET3_RS07145 and BATRDET3_RS06265 and BATRDET3_RS07075 and (BATRDET3_RS07125 or BATRDET3_RS11975) and BATRDET3_RS12670 and BATRDET3_RS15115 and BATRDET3_RS06620 and BATRDET3_RS17440 and BATRDET3_RS07230 and BATRDET3_RS08525 and BATRDET3_RS07115 and BATRDET3_RS07130 and BATRDET3_RS18180 and BATRDET3_RS07120 and BATRDET3_RS15565 and (BATRDET3_RS12880 or BATRDET3_RS10535) and BATRDET3_RS03025 and BATRDET3_RS06950 and BATRDET3_RS14860 and unknown gene and BATRDET3_RS08345 and BATRDET3_RS19180 and BATRDET3_RS07235 and BATRDET3_RS03095 and BATRDET3_RS07205 and BATRDET3_RS06745 and BATRDET3_RS07100 and BATRDET3_RS07000 and BATRDET3_RS07195 and BATRDET3_RS03485 and BATRDET3_RS07055 and BATRDET3_RS06275 and BATRDET3_RS15195 and BATRDET3_RS06615 and BATRDET3_RS07065 and BATRDET3_RS07080 and BATRDET3_RS06940 and BATRDET3_RS06795 and BATRDET3_RS07085 and BATRDET3_RS14765 and BATRDET3_RS00075 and (WP_003328559.1 or BATRDET3_RS00230) and (BATRDET3_RS06975 or BATRDET3_RS02245) and BATRDET3_RS07105 and BATRDET3_RS07090 and (WP_010788572.1 or BATRDET3_RS15240) and BATRDET3_RS07140 and (BATRDET3_RS19175 or BATRDET3_RS06715) and BATRDET3_RS07135 and BATRDET3_RS06995 and BATRDET3_RS12325 and BATRDET3_RS03490 and BATRDET3_RS07150 and BATRDET3_RS06750 and BATRDET3_RS07095 and BATRDET3_RS03410 and BATRDET3_RS08355 and BATRDET3_RS15090 and BATRDET3_RS07060 and BATRDET3_RS07185 and BATRDET3_RS19170

4. RNA transcription
   -> RNA transcription  (cytosol)
   Genes: BATRDET3_RS07015 and BATRDET3_RS01150 and BATRDET3_RS08585 and BATRDET3_RS14805 and BATRDET3_RS08590 and BATRDET3_RS07200 and BATRDET3_RS07020 and BATRDET3_RS15095 and unknown gene and (BATRDET3_RS08270 or rnpA [WP_003326040.1]) and (BATRDET3_RS15140 or WP_003328975.1 or WP_003328307.1) and unknown gene and (BATRDET3_RS02920 or rpoD [WP_004429506.1])

Boundary reactions, cytosol, leaves the system: 2-(Hydroxymethyl)phenol; 4-Hydroxy-benzyl alcohol; 5-deoxyribose; 5-Methylthio-D-ribose; S-Adenosyl-4-methylthio-2-oxobutanoate; Hydroquinone; Sodium; Biotin; 5-Deoxyadenosine; teichuronic acid (GlcA + GalNac, 45 repeating unit); [ThiS protein].

Boundary reactions, cytosol, both ways: 4,5-dihydroxy-2,3-pentanedione; Produced biomass; Peptidoglycan polymer (n-1 subunits); Sulfur; Thiocarboxy-[ThiS protein].

Boundary reactions, extracellular space, both ways: 2-Dehydro-3-deoxy-D-gluconate; 4-Aminobutanoate; 4-Amino-5-hydroxymethyl-2-methylpyrimidine; 5-Aminosalicylic Acid (Mesalamine); 7-Aminoclonazepam; chenodeoxycholate; L-cysteate(1-); Acetate; N-Acetyl-5-Aminosalicylic Acid; N-acetyl-D-glucosamine; N-Acetylisoniazid; (R)-Acetoin; Adenosylcobalamin; 2-Oxoglutarate; D-alanine; L-alanine; L-alanyl-L-aspartate; L-alanyl-L-glutamine; L-alanyl-L-glutamate; L-alanylglycine; L-alanyl-L-histidine; L-alanyl-L-leucine; L-alanyl-L-threonine; Allantoin; 7-Amino Nitrozepam; L-arabinose; Arabinotriose; Arbutin; L-arginine; Arsenobetaine; arsenite; arsenate; L-aspartate; (R)-3-hydroxybutyrate; Biotin; butanesulfonate; benzoate; Benzamide; calcium(2+); Cob(I)alamin; Cob(II)alamin; Cadmium; cellobiose; L-cysteinylglycine; Chloramphenicol; Choline; Cholate; Choline sulfate; Citrate; Chloride; Carbon dioxide; Co2+; L-Carnitine; chromate; cytosine; crotonobetaine; Cu2+; Clonazepam; deoxycholic acid; Dextrin; Gemcitabine; 2,2-Difluorodeoxyuridine; glycochenodeoxycholate; 2-deoxy-D-ribose; ethanesulfonate; Fe3+; Ferrichrome; Folate; Formate; D-Fructose; Fumarate; D-Galactose; D-Galactarate; galactitol; D-Glucosamine; gamma-butyrobetaine; glycocholate; D-glucose; D-gluconate; D-glucarate(2-); L-glutamine; L-glutamate; Glycine; Glycyl-L-asparagine; Glycyl-L-aspartate; glycine betaine; Glycerol; Glycerol 3-phosphate; Gly-Cys; Glycyl-L-glutamine; Glycyl-L-glutamate; Glycylleucine; Glycyl-L-methionine; Glycylphenylalanine; Glycylproline; Glycyl-L-tyrosine; proton; Water; hexanesulfonate; Hg2+; L-histidine; Hypoxanthine; L-isoleucine; myo-inositol; Isethionic acid; Isoniazid; potassium; L-lactate; Lactulose; Lactose; L-leucine; L-lysine; L-malate; Maltose; Maltohexaose; maltotriose; D-Mannose; mannotriose (beta-1,4); Melibiose; D-Methionine; L-methionine; L-methionyl-L-alanine; L-methionine-R-sulfoxide; L-Methionine Sulfoxide; magnesium; Mn2+; D-Mannitol; Molybdate; 3-(n-Morpholino)Propanesulfonic Acid; Menaquinone 8; methanesulfonate; Sodium; Nicotinate; Nitrosochloramphenicol; Ammonium; Nitrite; Nitrate; Nitrazepam, Benzalin, Neozepam; O2; octadecanoate (n-C18:0); Ornithine; oxalate(2-); Lead; Protoheme; hydrogenphosphate; Pimelate; (R)-Pantothenate; Diphosphate; L-proline; R406.

Boundary reactions, extracellular space, both ways: R788 (Fostamatinib); D-ribose; Riboflavin; Salicin; D-glucitol; L-Sorbitol (iMM904); D-serine; L-serine; Siroheme; sulfate; starch, structure 1 (1,6-{7[1,4-Glc], 4[1,4-Glc]}); starch, structure 2 (1,6-{2[1,4-Glc], [1,4-Glc]}); Stachyose; Succinate; Sucrose; sulfoacetate; Taurine; taurocholate; taurochenodeoxycholate; Taurodeoxycholic acid; Thiamin; Trehalose; L-tryptophan; uracil; L-valine; Xanthine; aldehydo-D-xylose; Zinc.

Genes: BATRDET3_RS00040, BATRDET3_RS15050, WP_013390513.1, WP_013390487.1, BATRDET3_RS18215, BATRDET3_RS08255, BATRDET3_RS19140, WP_003326031.1, BATRDET3_RS08235, BATRDET3_RS03100, BATRDET3_RS08260, BATRDET3_RS01535, BATRDET3_RS04915, BATRDET3_RS01530, BATRDET3_RS19820, BATRDET3_RS01325, BATRDET3_RS04910, BATRDET3_RS15135, BATRDET3_RS15250, BATRDET3_RS19145, WP_010790566.1, BATRDET3_RS08230, BATRDET3_RS10140, ssbA, BATRDET3_RS08350, WP_003326616.1, BATRDET3_RS06810, BATRDET3_RS12170, BATRDET3_RS02925, BATRDET3_RS08730, WP_004429575.1, BATRDET3_RS01805, WP_004429504.1, BATRDET3_RS07070, BATRDET3_RS15390, BATRDET3_RS07110, BATRDET3_RS01105, BATRDET3_RS02955, BATRDET3_RS12395, BATRDET3_RS11190, BATRDET3_RS10665, BATRDET3_RS06340, BATRDET3_RS00305, BATRDET3_RS08265, BATRDET3_RS02950, BATRDET3_RS07035, BATRDET3_RS07190, BATRDET3_RS07155, BATRDET3_RS07030, BATRDET3_RS07005, BATRDET3_RS07145, BATRDET3_RS06265, BATRDET3_RS07075, BATRDET3_RS07125, BATRDET3_RS11975, BATRDET3_RS12670, BATRDET3_RS15115, BATRDET3_RS06620, BATRDET3_RS17440, BATRDET3_RS07230, BATRDET3_RS08525, BATRDET3_RS07115, BATRDET3_RS07130, BATRDET3_RS18180, BATRDET3_RS07120, BATRDET3_RS15565, BATRDET3_RS12880, BATRDET3_RS10535, BATRDET3_RS03025, BATRDET3_RS06950, BATRDET3_RS14860, BATRDET3_RS08345, BATRDET3_RS19180, BATRDET3_RS07235, BATRDET3_RS03095, BATRDET3_RS07205, BATRDET3_RS06745, BATRDET3_RS07100, BATRDET3_RS07000, BATRDET3_RS07195, BATRDET3_RS03485, BATRDET3_RS07055, BATRDET3_RS06275, BATRDET3_RS15195, BATRDET3_RS06615, BATRDET3_RS07065, BATRDET3_RS07080, BATRDET3_RS06940, BATRDET3_RS06795, BATRDET3_RS07085, BATRDET3_RS14765, BATRDET3_RS00075, WP_003328559.1, BATRDET3_RS00230, BATRDET3_RS06975, BATRDET3_RS02245, BATRDET3_RS07105, BATRDET3_RS07090, WP_010788572.1, BATRDET3_RS15240, BATRDET3_RS07140, BATRDET3_RS19175, BATRDET3_RS06715, BATRDET3_RS07135, BATRDET3_RS06995, BATRDET3_RS12325, BATRDET3_RS03490, BATRDET3_RS07150, BATRDET3_RS06750, BATRDET3_RS07095, BATRDET3_RS03410, BATRDET3_RS08355, BATRDET3_RS15090, BATRDET3_RS07060, BATRDET3_RS07185, BATRDET3_RS19170, BATRDET3_RS07015, BATRDET3_RS01150, BATRDET3_RS08585, BATRDET3_RS14805, BATRDET3_RS08590, BATRDET3_RS07200, BATRDET3_RS07020, BATRDET3_RS15095, BATRDET3_RS08270, rnpA, BATRDET3_RS15140, WP_003328975.1, WP_003328307.1, BATRDET3_RS02920, rpoD

Subsystem: Exchange/demand reaction